One subsystem of 16bestgem Fistulifera solaris, a genome-scale metabolic model of Fistulifera solaris: 6 reactions and 15 genes.

- protoheme + 3 dioxygen + 3 a reduced [NADPH-hemoprotein reductase] + 2 H+ → (Z,Z)-biliverdin-IX α + Fe2+ + carbon monoxide + 3 an oxidized [NADPH-hemoprotein reductase] + 3 H2O in the cytosol. heme oxygenase 1, encoded by (FisN_1Hh236 and FisN_1Lh236) or (FisN_9Lh083 and FisN_9Hh083) or (FisN_9Lh083 and FisN_15Lh038 and FisN_9Hh083 and FisN_15Hh038).
- (Z,Z)-biliverdin-IX α + NAD(P)H + H+ → NAD(P)+ + (Z,Z)-bilirubin-IX α in the cytosol. biliverdin reductase / flavin reductase, encoded by FisN_3Hh551 and FisN_3Lh551.
- UDP-α-D-glucuronate + (Z,Z)-bilirubin-IX α → UDP + C8-β-glucuronosyl-bilirubin-IX α in the cytosol. RXN-19358, encoded by (FisN_16Lh270 and FisN_16Hh270) or (FisN_18Lh196 and FisN_18Hh196) or (FisN_10Lh185 and FisN_10Hh185) or (FisN_7Hu226).
- UDP-α-D-glucuronate + C8-β-glucuronosyl-bilirubin-IX α → UDP + bis(β-glucosyluronate)bilirubin-IX α in the cytosol. RXN-19360, encoded by (FisN_16Lh270 and FisN_16Hh270) or (FisN_18Lh196 and FisN_18Hh196) or (FisN_10Lh185 and FisN_10Hh185) or (FisN_7Hu226).
- UDP-α-D-glucuronate + (Z,Z)-bilirubin-IX α → C12-β-glucuronosyl-bilirubin-IX α + UDP in the cytosol. RXN-19359, encoded by (FisN_16Lh270 and FisN_16Hh270) or (FisN_18Lh196 and FisN_18Hh196) or (FisN_10Lh185 and FisN_10Hh185) or (FisN_7Hu226).
- UDP-α-D-glucuronate + C12-β-glucuronosyl-bilirubin-IX α → UDP + bis(β-glucosyluronate)bilirubin-IX α in the cytosol. RXN-19361, encoded by (FisN_18Lh196 and FisN_18Hh196) or (FisN_16Lh270 and FisN_16Hh270) or (FisN_10Lh185 and FisN_10Hh185) or (FisN_7Hu226).

Subsystem: heme degradation I